AGORA2 Enterococcus gilvus ATCC BAA 350: Squalene and cholesterol synthesis
Organism: Enterococcus gilvus ATCC BAA 350
5 reactions and 5 genes.

1. Hydroxymethylglutaryl CoA synthase, EC 2.3.3.10
   CoA + H+ + Hydroxymethylglutaryl-CoA <-> Acetoacetyl-CoA + Acetyl-CoA + H2O  (cytosol)
   Genes: UKC_RS15230

2. Mevalonate Kinase (ATP) Cytosol
   ATP + (R)-mevalonate -> (R)-5-phosphonatomevalonate(3-) + ADP + H+  (cytosol)
   Genes: UKC_RS18525

3. Phosphomevalonate Kinase, Cytosol
   (R)-5-phosphonatomevalonate(3-) + ATP -> (R)-5-Diphosphomevalonate + ADP  (cytosol)
   Genes: UKC_RS18535

4. Diphosphomevalonate Decarboxylase, Cytosol
   (R)-5-Diphosphomevalonate + ATP -> ADP + CO2 + Isopentenyl diphosphate + phosphate  (cytosol)
   Genes: UKC_RS18530

5. Isopentenyl-Diphosphate D-Isomerase, EC 5.3.3.2
   Isopentenyl diphosphate <-> Dimethylallyl diphosphate  (cytosol)
   Genes: UKC_RS18540

Genes: UKC_RS18530, UKC_RS15230, UKC_RS18540, UKC_RS18525, UKC_RS18535